Protein modification > phosphorylation > CMGC protein kinase superfamily > protein kinase (SRPK)
Chenopodium quinoa, MapMan bin assignment (MapMan store resource 546)

Identifier: 18.4.3.5
Parent bin: Protein modification > phosphorylation > CMGC protein kinase superfamily

Genes assigned to this bin (6):
aur62002053-ra, aur62003742-ra, aur62023975-ra, aur62031773-ra, aur62037905-ra, aur62040158-ra
